Lipid metabolism > glycerolipid biosynthesis > phosphatidylglycerol > CDP-diacylglycerol synthase
Magnolia biondii, MapMan bin assignment (PLAZA 5.0)

Identifier: 5.2.7.1
Parent bin: Lipid metabolism > glycerolipid biosynthesis > phosphatidylglycerol

Genes assigned to this bin (3):
- MBI04_g41909_MAGBIO
- MBI16_g42263_MAGBIO
- MBI19_g29434_MAGBIO
